A KEGG organism pathway
Organism: Drosophila simulans (Eukaryotes > Animals > Insects > Diptera)
Projected from a reference pathway through KEGG orthologs, so not all of it need apply to this organism.

[Interactions and regulation (reference wiring, genes placed by orthology)]
- Key: -> activation, -| inhibition, => induced expression, =| repressed expression, --- binding, -+- dissociation, ..> indirect effect, -/- lost interaction, ... state change.
- Dsim_GD20917 -> Dsim_Dredd
- Dsim_Dredd -> Dsim_GD20281/Dsim_GD21467
- Dsim_GD20417 -| Dsim_GD25587/Dsim_GD19147
- Dsim_GD25587/Dsim_GD19147 -| Dsim_GD20281/Dsim_GD21467
- Dsim_GD15733 -| Dsim_GD25587/Dsim_GD19147
- Dsim_GD24072/Dsim_GD24074 -> Dsim_GD11239
- Dsim_GD28052 -> Dsim_GD22289 (indirect effect)
- Dsim_GD22289 -> Dsim_GD11239 (indirect effect)
- Dsim_GD11239 -> Dsim_GD14228
- Dsim_GD14228 -> Dsim_GD20281/Dsim_GD21467; Dsim_GD11774
- Dsim_GD10412 -| Dsim_GD10809
- Dsim_GD10809 -| Dsim_GD11239 (indirect effect)
- Dsim_GD12347 -| Dsim_GD12518
- Dsim_GD12518 -| Dsim_GD20281/Dsim_GD21467; Dsim_GD11774
- Dsim_GD12518 -| Dsim_GD14228 (ubiquitination)
- Dsim_GD12346 -| Dsim_GD12518
- Dsim_GD12350 -| Dsim_GD12518

[Genes]
- Dsim_GD10412 (Dsimw501_GD10412): uncharacterized protein, isoform A [K02561]
- Dsim_GD10809 (Dsimw501_GD10809): uncharacterized protein, isoform A [K20017]
- Dsim_GD11239 (Dsimw501_GD11239): uncharacterized protein, isoform C [K02084]
- Dsim_GD11774 (Dsimw501_GD11774): uncharacterized protein [K20008; EC 3.4.22.-]
- Dsim_GD12346 (Dsimw501_GD12346): uncharacterized protein [K20014]
- Dsim_GD12347 (Dsimw501_GD12347): uncharacterized protein [K20018]
- Dsim_GD12350 (Dsimw501_GD12350): uncharacterized protein [K20016]
- Dsim_GD12518 (Dsimw501_GD12518): uncharacterized protein, isoform A [K16061]
- Dsim_GD14228 (Dsimw501_GD14228): uncharacterized protein [K20009; EC 3.4.22.-]
- Dsim_GD15733 (Dsimw501_GD15733): uncharacterized protein, isoform B [K16943]
- Dsim_Dredd (Dsimw501_GD16467): dredd, isoform B [K04398; EC 3.4.22.61]
- Dsim_GD18327 (Dsimw501_GD18327): uncharacterized protein [K08334]
- Dsim_GD19147 (Dsimw501_GD19147): uncharacterized protein [K08731]
- Dsim_GD20281 (Dsimw501_GD20281): uncharacterized protein [K04397; EC 3.4.22.60]
- Dsim_GD20417 (Dsimw501_GD20417): uncharacterized protein [K08669; EC 3.4.21.108]
- Dsim_GD20723 (Dsimw501_GD20723): uncharacterized protein, isoform B [K10586; EC 2.3.2.23]
- Dsim_GD20917 (Dsimw501_GD20917): uncharacterized protein [K02373]
- Dsim_GD21467 (Dsimw501_GD21467): uncharacterized protein [K04397; EC 3.4.22.60]
- Dsim_GD22289 (Dsimw501_GD22289): uncharacterized protein [K04440; EC 2.7.11.24]
- Dsim_GD24072 (Dsimw501_GD24072): uncharacterized protein [K08738]
- Dsim_GD24074 (Dsimw501_GD24074): uncharacterized protein [K08738]
- Dsim_GD25587 (Dsimw501_GD25587): uncharacterized protein [K16060]
- Dsim_GD28052 (Dsimw501_GD28052): uncharacterized protein [K16679]

The pathway described above: Apoptosis - multiple species - Drosophila simulans
KEGG pathway dsi04215
Class: Cellular Processes > Cell growth and death

Apoptosis is an evolutionarily conserved process used by multicellular organisms to developmentally regulate cell number or to eliminate cells that are potentially detrimental to the organism. The major players are caspases, caspase inhibitors, members of the Bcl-2 family of pro- and anti-apoptotic proteins and adaptors of the Ced-4/APAF-1 type. Mammals, by comparison with Caenorhabditis and Drosophila, exhibit highly complex extrinsic and intrinsic pathways for apoptosis induction. However, recent analyses of whole genome sequences from cnidarians (e.g. Hydra) suggest that the caspase and Bcl-2 families were already highly complex in cnidarians and that Caenorhabditis and Drosophila lost many of the genes involved in apoptosis.

[Related pathways]
- Apoptosis - fly
